# Pentose and glucuronate interconversions - Pseudonocardia petroleophila
KEGG pathway ppel00040
Organism: Pseudonocardia petroleophila (Prokaryotes > Bacteria > Actinomycetota > Pseudonocardia)
Projected from a reference pathway through KEGG orthologs, so not all of it need apply to this organism.
Class: Metabolism > Carbohydrate metabolism

[Reactions]
UDP-glucose <=> UDP-glucuronate. UDP-glucose + H2O + 2 NAD+ <=> UDP-glucuronate + 2 NADH + 2 H+ (R00286, EC 1.1.1.22). Catalysed by UDPglucose 6-dehydrogenase: H6H00_07570, H6H00_15045.
Xylitol <=> D-Xylulose. Xylitol + NAD+ <=> D-Xylulose + NADH + H+ (R01896, EC 1.1.1.14). Catalysed by L-iditol 2-dehydrogenase: H6H00_05685.
D-Xylulose <=> D-Xylulose 5-phosphate. ATP + D-Xylulose <=> ADP + D-Xylulose 5-phosphate (R01639, EC 2.7.1.17). Catalysed by xylulokinase: H6H00_03170.
D-Glucose 1-phosphate => UDP-glucose. UTP + D-Glucose 1-phosphate <=> Diphosphate + UDP-glucose (R00289, EC 2.7.7.9). Catalysed by UTP--glucose-1-phosphate uridylyltransferase: H6H00_04480.
D-Xylose <=> D-Xylulose (R01432, EC 5.3.1.5). Catalysed by xylose isomerase: H6H00_03165.
Xylitol => D-Xylose. Xylitol + Oxygen <=> D-Xylose + Hydrogen peroxide (R07152, EC 1.1.3.41). Catalysed by alditol oxidase: H6H00_16290.
D-Ribulose 5-phosphate <=> D-Xylulose 5-phosphate (R01529, EC 5.1.3.1). Catalysed by ribulose-phosphate 3-epimerase: rpe (H6H00_22765).
D-Ribulose <=> D-Ribulose 5-phosphate. ATP + D-Ribulose <=> ADP + D-Ribulose 5-phosphate (R01526, EC 2.7.1.16). Catalysed by L-ribulokinase: araB (H6H00_01550).
D-Ribulose 1-phosphate <=> Glycerone phosphate + Glycolaldehyde (R12696, EC 4.1.2.17). Catalysed by L-fuculose-phosphate aldolase: H6H00_01735.
L-Arabinose <=> L-Ribulose (R01761, EC 5.3.1.4). Catalysed by L-arabinose isomerase: araA (H6H00_01560).
L-Ribulose <=> L-Ribulose 5-phosphate. ATP + L-Ribulose <=> ADP + L-Ribulose 5-phosphate (R02439, EC 2.7.1.16). Catalysed by L-ribulokinase: araB.
L-Ribulose 5-phosphate <=> D-Xylulose 5-phosphate (R05850, EC 5.1.3.4). Catalysed by L-ribulose-5-phosphate 4-epimerase: H6H00_01555.
